Organism: Serpentinimonas maccroryi. Proteins placed by automatic annotation (unreviewed entries).

Member: acyl phosphate:glycerol-3-phosphate acyltransferase (EC 2.3.1.275). Genes: plsY (SMCB_0513, A0A060NK16)
  an acyl phosphate + sn-glycerol 3-phosphate = a 1-acyl-sn-glycero-3-phosphate + phosphate [RHEA:34075]
Member: phosphate acyltransferase (EC 2.3.1.274). Genes: plsX (SMCB_1690, A0A060NWL5)
  a fatty acyl-[ACP] + phosphate = an acyl phosphate + holo-[ACP] [RHEA:42292]

Pathway: phospholipid metabolism (lipid metabolism) in Serpentinimonas maccroryi.
